Pentose phosphate pathway in Patulibacter medicamentivorans

Class: Carbohydrate degradation. Proteins placed by automatic annotation (unreviewed entries).

Sub-pathway: D-ribulose 5-phosphate from D-glucose 6-phosphate (oxidative stage)
Step 1 of 3: glucose-6-phosphate dehydrogenase (NADP(+)) (EC 1.1.1.49); glucose-6-phosphate dehydrogenase [NAD(P)(+)] (EC 1.1.1.363). Genes: zwf (PAI11_15440, H0E418)
  D-glucose 6-phosphate + NADP(+) = 6-phospho-D-glucono-1,5-lactone + NADPH + H(+) [RHEA:15841]
Step 2 of 3: 6-phosphogluconolactonase (EC 3.1.1.31). Genes: pgl (PAI11_15470, H0E421)
  6-phospho-D-glucono-1,5-lactone + H2O = 6-phospho-D-gluconate + H(+) [RHEA:12556]
